Organism: Mycoplasmopsis agalactiae PG2. Proteins placed by automatic annotation (unreviewed entries).

Sub-pathway: acetyl-CoA from acetate
Step 1 of 2: acetate kinase (EC 2.7.2.1). Genes: ackA (MAG1400, A5IXS9), ackA (MAG4930, A5IYT2)
  acetate + ATP = acetyl phosphate + ADP [RHEA:11352]

Pathway: acetyl-CoA biosynthesis (metabolic intermediate biosynthesis) in Mycoplasmopsis agalactiae PG2.
